# Methanococcus maripaludis LL

Carbohydrate-active enzymes of this genome, by CAZy family (locus or protein name [GenBank protein]).
Taxonomy ID: 39152
Lineage: cellular organisms; Archaea; Methanobacteriati; Methanobacteriota; Methanomada group; Methanococci; Methanococcales; Methanococcaceae; Methanococcus
Glycoside Hydrolases (GH) in 2 proteins; GlycosylTransferases (GT) in 13 proteins

GH15
  ACLE5S_02130 [XMY62863.1]
GH57
  ACLE5S_02125 [XMY62862.1]
GT1
  ACLE5S_06545 [XMY63675.1]
GT2
  ACLE5S_01050 [XMY62657.1]
  ACLE5S_06310 [XMY63630.1]
  ACLE5S_07515 [XMY64191.1]
  ACLE5S_01505 [XMY62748.1]
GT4
  ACLE5S_02135 [XMY62864.1]
  ACLE5S_01095 [XMY62666.1]
  ACLE5S_01055 [XMY62658.1]
  ACLE5S_04890 [XMY63365.1]
  ACLE5S_06295 [XMY63627.1]
GT5
  ACLE5S_02140 [XMY62865.1]
GT35
  ACLE5S_01755 (GlgP) [XMY62794.1]
GT66
  ACLE5S_02805 [XMY62989.1]